A KEGG organism pathway
Organism: Obesumbacterium proteus (Prokaryotes > Bacteria > Enterobacteria > Obesumbacterium)
Genes are placed on KEGG's reference pathway by orthology. The organism may not use every step.

Reaction sequence 1 (genes listed for only part of it):
Step 1: Pyruvate => (R)-2-Methylmalate. Reaction R07399. No gene is listed for this step.
Step 2: (R)-2-Methylmalate <=> 2-Methylmaleate. (R)-2-Methylmalate <=> 2-Methylmaleate + H2O (R03896, EC 4.2.1.35). Catalysed by 3-isopropylmalate/(R)-2-methylmalate dehydratase large subunit: DSM2777_07130; 3-isopropylmalate/(R)-2-methylmalate dehydratase small subunit: leuD (DSM2777_07125).
Step 3: 2-Methylmaleate <=> D-erythro-3-Methylmalate. 2-Methylmaleate + H2O <=> D-erythro-3-Methylmalate (R03898, EC 4.2.1.35). Catalysed by 3-isopropylmalate/(R)-2-methylmalate dehydratase large subunit: DSM2777_07130; 3-isopropylmalate/(R)-2-methylmalate dehydratase small subunit: leuD.
Step 4: D-erythro-3-Methylmalate <=> 2-Oxobutanoate. 2-Oxobutanoate + CO2 + NADH + H+ <=> D-erythro-3-Methylmalate + NAD+ (R00994, EC 1.1.1.85). Catalysed by 3-isopropylmalate dehydrogenase: DSM2777_07135.

Further reactions:
  Pyruvate => (S)-2-Acetolactate. (S)-2-Acetolactate + CO2 <=> 2 Pyruvate (R00226, EC 2.2.1.6). Catalysed by acetolactate synthase I/II/III large subunit: DSM2777_02400, DSM2777_07155, DSM2777_21765; acetolactate synthase I/III small subunit: ilvH (DSM2777_07160); acetolactate synthase II small subunit: ilvM (DSM2777_02395).
  (S)-2-Acetolactate => (R)-Acetoin. (S)-2-Acetolactate <=> (R)-Acetoin + CO2 (R02948, EC 4.1.1.5). Catalysed by acetolactate decarboxylase: DSM2777_21770.
  L-threo-3-Methylaspartate <=> L-Glutamate (R00262, EC 5.4.99.1). Catalysed by methylaspartate mutase sigma subunit: DSM2777_13875; methylaspartate mutase epsilon subunit: DSM2777_13865.
  Itaconate <=> Itaconyl-CoA. ATP + Itaconate + CoA <=> ADP + Orthophosphate + Itaconyl-CoA (R02404, EC 6.2.1.5). Catalysed by succinyl-CoA synthetase alpha subunit: DSM2777_12155; succinyl-CoA synthetase beta subunit: sucC (DSM2777_12150).
  L-threo-3-Methylaspartate => Mesaconate. L-threo-3-Methylaspartate <=> Mesaconate + Ammonia (R03696, EC 4.3.1.2). Catalysed by methylaspartate ammonia-lyase: DSM2777_13860.

The pathway described above: C5-Branched dibasic acid metabolism - Obesumbacterium proteus
KEGG pathway opo00660
Class: Metabolism > Carbohydrate metabolism
